Pectin degradation in Spirosoma taeanense

Class: Glycan metabolism. Proteins placed by automatic annotation (unreviewed entries).

Sub-pathway: 2-dehydro-3-deoxy-D-gluconate from pectin
Step 1 of 5: pectinesterase (EC 3.1.1.11). Genes: HNV11_20605 (A0A6M5YBV3)
  [(1->4)-alpha-D-galacturonosyl methyl ester](n) + n H2O = [(1->4)-alpha-D-galacturonosyl](n) + n methanol + n H(+) [RHEA:22380]
Step 4 of 5: 5-dehydro-4-deoxy-D-glucuronate isomerase (EC 5.3.1.17). Genes: kduI (HNV11_07025, A0A6M5Y8S2)
  5-dehydro-4-deoxy-D-glucuronate = 3-deoxy-D-glycero-2,5-hexodiulosonate [RHEA:23896]
